Organism: Algoriphagus machipongonensis. Proteins placed by automatic annotation (unreviewed entries).

Sub-pathway: L-glutamate from L-proline
Step 2 of 2: L-glutamate gamma-semialdehyde dehydrogenase (EC 1.2.1.88). Genes: ALPR1_18893 (A3HX10)
  L-glutamate 5-semialdehyde + NAD(+) + H2O = L-glutamate + NADH + 2 H(+) [RHEA:30235]

Pathway: L-proline degradation into L-glutamate (amino-acid degradation) in Algoriphagus machipongonensis.
